# Cell cycle organisation > DNA replication > maturation > flap structure-specific endonuclease (FEN1)

Organism: Salvia bowleyana
Source: MapMan bin assignment (PLAZA 5.0)

Genes assigned to this bin (3):
- SalBow1G5269
- SalBow1G5332
- SalBow4G0333

Identifier: 13.2.4.2
Parent bin: Cell cycle organisation > DNA replication > maturation
